Organism: Lolium perenne
Source: MapMan bin assignment (PLAZA 5.0)

Genes assigned to this bin (1):
- V3.Lp_scaffold_7385G4

MapMan bin: Protein homeostasis > ubiquitin-proteasome system > ubiquitin-fold protein deconjugation > RUB deconjugation > deneddylase activities > deneddylase (DEN1)
Identifier: 19.2.3.3.2.3
Parent bin: Protein homeostasis > ubiquitin-proteasome system > ubiquitin-fold protein deconjugation > RUB deconjugation > deneddylase activities
